Path2Models BMID000000141686: Pyrimidine metabolism
Organism: Mycoplasma leachii (strain DSM 21131 / NCTC 10133 / N29 / PG50)
53 reactions and 39 genes.
The model assigns no subsystems; reactions are grouped by the KEGG pathway of their KEGG reaction, so a group may be only a fragment of its pathway. Arrows are two-way because the pipeline did not curate directions.

1. ATP:UMP phosphotransferase, EC 2.7.4.14, 2.7.4.22, 2.7.4.25, 2.7.4.4
   UDP + ADP <=> ATP + UMP(2-)  (intracellular)
   Genes: MSB_A0388 or MSB_A0582 or MetaCyc_GC0N_386_MONOMER or MetaCyc_GC0N_578_MONOMER
   KEGG R00158

2. UMP:diphosphate phospho-alpha-D-ribosyltransferase, EC 2.4.2.9
   uracil + 5-phosphoribosyl diphosphate <=> diphosphate(3-) + UMP(2-)  (intracellular)
   Genes: MSB_A0125 or MetaCyc_GC0N_123_MONOMER
   KEGG R00966

3. UTP:RNA uridylyltransferase, EC 2.7.7.48, 2.7.7.52, 2.7.7.6
   diphosphate(3-) + A 3'-phosphopolynucleotide <=> UTP (3-) + A 3'-phosphopolynucleotide  (intracellular)
   Genes: MSB_A0118 or MSB_A0119 or MSB_A0180 or MSB_A0688
   KEGG R00443

4. CTP:RNA cytidylyltransferase (DNA-directed), EC 2.7.7.48, 2.7.7.6
   A 3'-phosphopolynucleotide + CTP(3-) <=> diphosphate(3-) + A 3'-phosphopolynucleotide  (intracellular)
   Genes: MSB_A0118 or MSB_A0119 or MSB_A0180 or MSB_A0688
   KEGG R00442

5. Deoxycytidine triphosphate:DNA deoxynucleotidyltransferase (DNA-directed), EC 2.7.7.7
   diphosphate(3-) + DNA <=> dCTP(3-) + DNA  (intracellular)
   Genes: MSB_A0002 or MSB_A0008 or MSB_A0011 or MSB_A0086 or MSB_A0353 or MSB_A0652 or MSB_A0653 or MSB_A0811
   KEGG R00377

6. dCTP:uridine 5'-phosphotransferase, EC 2.7.1.48
   2 H(+) + dCDP + UMP(2-) <=> uridine + dCTP(3-)  (intracellular)
   Genes: MSB_A0436
   KEGG R02327

7. dCTP:cytidine 5'-phosphotransferase, EC 2.7.1.48
   2 H(+) + CMP + dCDP <=> cytidine + dCTP(3-)  (intracellular)
   Genes: MSB_A0436
   KEGG R02371

8. ATP:cytidine 5'-phosphotransferase, EC 2.7.1.-, 2.7.1.48, 2.7.1.76
   H(+) + CMP + ADP <=> ATP + cytidine  (intracellular)
   Genes: MSB_A0436
   KEGG R00513

9. UTP:cytidine 5'-phosphotransferase, EC 2.7.1.48
   2 H(+) + UDP + CMP <=> UTP (3-) + cytidine  (intracellular)
   Genes: MSB_A0436
   KEGG R00516

10. GTP:cytidine 5'-phosphotransferase, EC 2.7.1.-, 2.7.1.48
   H(+) + cytidine + GTP <=> H(+) + GDP(2-) + CMP  (intracellular)
   Genes: MSB_A0436
   KEGG R00517

11. GTP:uridine 5'-phosphotransferase, EC 2.7.1.48
   H(+) + uridine + GTP <=> H(+) + GDP(2-) + UMP(2-)  (intracellular)
   Genes: MSB_A0436 or MetaCyc_GC0N_432_MONOMER
   KEGG R00968

12. ATP:uridine 5'-phosphotransferase, EC 2.7.1.48
   H(+) + ADP + UMP(2-) <=> uridine + ATP  (intracellular)
   Genes: MSB_A0436 or MetaCyc_GC0N_432_MONOMER
   KEGG R00964

13. UTP:uridine 5'-phosphotransferase, EC 2.7.1.48
   2 H(+) + UDP + UMP(2-) <=> UTP (3-) + uridine  (intracellular)
   Genes: MSB_A0436
   KEGG R00967

14. ITP:uridine 5'-phosphotransferase, EC 2.7.1.48
   2 H(+) + UMP(2-) + IDP <=> uridine + ITP(3-)  (intracellular)
   Genes: MSB_A0436
   KEGG R00970

15. ITP:cytidine 5'-phosphotransferase, EC 2.7.1.48
   2 H(+) + CMP + IDP <=> cytidine + ITP(3-)  (intracellular)
   Genes: MSB_A0436
   KEGG R00962

16. dATP:cytidine 5'-phosphotransferase, EC 2.7.1.48
   H(+) + CMP + dADP <=> dATP + cytidine  (intracellular)
   Genes: MSB_A0436
   KEGG R01548

17. dGTP:cytidine 5'-phosphotransferase, EC 2.7.1.48
   2 H(+) + CMP + dGDP <=> cytidine + dGTP(3-)  (intracellular)
   Genes: MSB_A0436
   KEGG R02091

18. dTTP:cytidine 5'-phosphotransferase, EC 2.7.1.48
   2 H(+) + dTDP + CMP <=> cytidine + dTTP(3-)  (intracellular)
   Genes: MSB_A0436
   KEGG R02096

19. dUTP:cytidine 5'-phosphotransferase, EC 2.7.1.48
   2 H(+) + CMP + dUDP <=> cytidine + dUTP(3-)  (intracellular)
   Genes: MSB_A0436
   KEGG R02372

20. Cytidine:orthophosphate alpha-D-ribosyltransferase, EC 2.4.2.2
   cytidine + phosphate <=> alpha-D-ribose 1-phosphate(2-) + cytosine  (intracellular)
   Genes: MSB_A0788
   KEGG R02296

21. Cytidine ribohydrolase, EC 3.2.2.1, 3.2.2.3, 3.2.2.8
   H2O + cytidine <=> beta-D-ribose + cytosine  (intracellular)
   Genes: MSB_A0788
   KEGG R02137

22. Cytosine aminohydrolase, EC 3.5.4.1
   H(+) + H2O + cytosine <=> NH4(+) + uracil  (intracellular)
   KEGG R00974

23. UTP:ammonia ligase (ADP-forming), EC 6.3.4.2
   2 H(+) + CTP(3-) + ADP + phosphate <=> UTP (3-) + NH4(+) + ATP  (intracellular)
   Genes: MSB_A0181
   KEGG R00571

24. dCMP aminohydrolase, EC 3.5.4.12, 3.5.4.14
   H(+) + H2O + dCMP(2-) <=> NH4(+) + dUMP  (intracellular)
   Genes: MSB_A0411
   KEGG R01663

25. ATP:dUMP phosphotransferase, EC 2.7.4.14, 2.7.4.22, 2.7.4.25, 2.7.4.4, 2.7.4.9, 2.7.4.-
   dUDP + ADP <=> dUMP + ATP  (intracellular)
   Genes: MSB_A0010
   KEGG R02098

26. ATP:deoxyuridine 5'-phosphotransferase, EC 2.7.1.21, 2.7.1.76
   H(+) + dUMP + ADP <=> ATP + 2'-deoxyuridine  (intracellular)
   Genes: MSB_A0193 or MetaCyc_GC0N_191_MONOMER
   KEGG R02099

27. deoxyuridine:orthophosphate 2-deoxy-D-ribosyltransferase, EC 2.4.2.1, 2.4.2.2, 2.4.2.23, 2.4.2.4
   2'-deoxyuridine + phosphate <=> uracil + 2-deoxy-alpha-D-ribose 1-phosphate(2-)  (intracellular)
   Genes: MSB_A0907 or MetaCyc_GC0N_783_MONOMER
   KEGG R02484

28. thymidine:phosphate deoxy-alpha-D-ribosyltransferase, EC 2.4.2.2, 2.4.2.4
   thymidine + phosphate <=> thymine + 2-deoxy-alpha-D-ribose 1-phosphate(2-)  (intracellular)
   Genes: MetaCyc_GC0N_783_MONOMER
   KEGG R01570

29. Uridine:phosphate alpha-D-ribosyltransferase, EC 2.4.2.2, 2.4.2.3
   uridine + phosphate <=> uracil + alpha-D-ribose 1-phosphate(2-)  (intracellular)
   KEGG R01876

30. uracil hydro-lyase (adding D-ribose 5-phosphate;pseudouridine-5'-phosphate-forming), EC 3.2.-.-, 4.2.1.70
   H2O + pseudouridine 5'-phosphate(2-) <=> uracil + D-ribose 5-phosphate  (intracellular)
   Genes: MetaCyc_GC0N_604_MONOMER
   KEGG R01055

31. Deoxycytidine aminohydrolase, EC 3.5.4.14, 3.5.4.5
   H(+) + H2O + 2'-deoxycytidine <=> NH4(+) + 2'-deoxyuridine  (intracellular)
   KEGG R02485

32. Cytidine aminohydrolase, EC 3.5.4.5
   H(+) + H2O + cytidine <=> NH4(+) + uridine  (intracellular)
   KEGG R01878

33. dATP:uridine 5'-phosphotransferase, EC 2.7.1.48
   H(+) + dADP + UMP(2-) <=> dATP + uridine  (intracellular)
   Genes: MSB_A0436
   KEGG R01549

34. dGTP:uridine 5'-phosphotransferase, EC 2.7.1.48
   2 H(+) + dGDP + UMP(2-) <=> uridine + dGTP(3-)  (intracellular)
   Genes: MSB_A0436
   KEGG R01880

35. dTTP:uridine 5'-phosphotransferase, EC 2.7.1.48
   2 H(+) + dTDP + UMP(2-) <=> uridine + dTTP(3-)  (intracellular)
   Genes: MSB_A0436
   KEGG R02097

36. deoxythymidine triphosphate:DNA deoxynucleotidyltransferase (DNA-directed), EC 2.7.7.7
   diphosphate(3-) + DNA <=> dTTP(3-) + DNA  (intracellular)
   Genes: MSB_A0002 or MSB_A0008 or MSB_A0011 or MSB_A0086 or MSB_A0353 or MSB_A0652 or MSB_A0653 or MSB_A0811
   KEGG R00378

37. dUTP:uridine 5'-phosphotransferase, EC 2.7.1.48
   2 H(+) + dUDP + UMP(2-) <=> uridine + dUTP(3-)  (intracellular)
   Genes: MSB_A0436
   KEGG R02332

38. dUTP nucleotidohydrolase, EC 3.6.1.19, 3.6.1.23
   H2O + dUTP(3-) <=> H(+) + diphosphate(3-) + dUMP  (intracellular)
   Genes: MSB_A0377 or MetaCyc_GC0N_472_MONOMER
   KEGG R02100

39. 5,10-Methylenetetrahydrofolate:dUMP C-methyltransferase, EC 2.1.1.45
   (6R)-5,10-methylenetetrahydrofolate + dUMP <=> dTMP + dihydrofolate(2-)  (intracellular)
   KEGG R02101

40. ATP:dTMP phosphotransferase, EC 2.7.4.12, 2.7.4.9
   dTDP + ADP <=> dTMP + ATP  (intracellular)
   Genes: MSB_A0010 or MetaCyc_GC0N_10_MONOMER
   KEGG R02094

41. ATP:thymidine 5'-phosphotransferase, EC 2.7.1.21
   H(+) + dTMP + ADP <=> ATP + thymidine  (intracellular)
   Genes: MSB_A0193 or MetaCyc_GC0N_191_MONOMER
   KEGG R01567

42. Uridine triphosphate pyrophosphohydrolase, EC 3.1.3.31, 3.1.4.1, 3.6.1.19, 3.6.1.23, 3.6.1.8, 3.6.1.9
   H(+) + diphosphate(3-) + UMP(2-) <=> UTP (3-) + H2O  (intracellular)
   Genes: MSB_A0377
   KEGG R00662

43. UTP:L-glutamine amido-ligase (ADP-forming), EC 6.3.4.2
   2 H(+) + CTP(3-) + ADP + L-glutamate + phosphate <=> UTP (3-) + H2O + ATP + L-glutamine zwitterion  (intracellular)
   Genes: MSB_A0181 or MetaCyc_GC0N_179_MONOMER
   KEGG R00573

44. hydrogen-carbonate:L-glutamine amido-ligase (ADP-forming, carbamate-phosphorylating), EC 6.3.5.5
   H2O + 2 ATP + L-glutamine zwitterion + bicarbonate <=> 2 H(+) + carbamoyl phosphate(2-) + 2 ADP + L-glutamate + phosphate  (intracellular)
   KEGG R00575

45. ATP:UDP phosphotransferase, EC 2.7.4.6
   H(+) + UDP + ATP <=> UTP (3-) + ADP  (intracellular)
   KEGG R00156

46. ATP:CMP phosphotransferase, EC 2.7.4.14, 2.7.4.25, 2.7.4.3
   CDP + ADP <=> ATP + CMP  (intracellular)
   Genes: MSB_A0582 or MetaCyc_GC0N_578_MONOMER
   KEGG R00512

47. ATP:pseudouridine 5'-phosphotransferase, EC 2.7.1.83
   H(+) + pseudouridine 5'-phosphate(2-) + ADP <=> ATP + pseudouridine  (intracellular)
   KEGG R03315

48. ATP:CDP phosphotransferase, EC 2.7.4.3, 2.7.4.6
   H(+) + CDP + ATP <=> CTP(3-) + ADP  (intracellular)
   KEGG R00570

49. 2'-Deoxyuridine 5'-diphosphate:oxidized-thioredoxin 2'-oxidoreductase, EC 1.17.4.1
   thioredoxin + UDP <=> thioredoxin disulfide + H2O + dUDP  (intracellular)
   Genes: MSB_A0145 or MSB_A0147 or MetaCyc_GC0N_143_MONOMER or MetaCyc_GC0N_145_MONOMER
   KEGG R02018

50. NADPH:oxidized-thioredoxin oxidoreductase, EC 1.6.4.5, 1.8.1.9
   H(+) + thioredoxin disulfide + NADPH <=> thioredoxin + NADP(+)  (intracellular)
   Genes: MSB_A0818 or MetaCyc_GC0N_813_MONOMER
   KEGG R02016

51. 2'-Deoxycytidine diphosphate:oxidized-thioredoxin 2'-oxidoreductase, EC 1.17.4.1
   thioredoxin + CDP <=> thioredoxin disulfide + H2O + dCDP  (intracellular)
   Genes: MSB_A0145 or MSB_A0147
   KEGG R02024

52. ATP:dCMP phosphotransferase, EC 2.7.4.14, 2.7.4.25, 2.7.4.-
   dCDP + ADP <=> dCMP(2-) + ATP  (intracellular)
   Genes: MSB_A0582 or MetaCyc_GC0N_578_MONOMER
   KEGG R01665

53. dCDP nucleotidohydrolase, EC 3.6.1.12, 3.6.1.15, 3.6.1.19, 3.6.1.6, 3.6.1.9
   H2O + dCDP <=> H(+) + dCMP(2-) + phosphate  (intracellular)
   Genes: MSB_A0582
   KEGG R01667

Genes: MSB_A0145, MSB_A0147, MetaCyc_GC0N_143_MONOMER, MetaCyc_GC0N_145_MONOMER, MSB_A0388, MSB_A0582, MetaCyc_GC0N_386_MONOMER, MetaCyc_GC0N_578_MONOMER, MSB_A0118, MSB_A0119, MSB_A0180, MSB_A0688, MSB_A0181, MetaCyc_GC0N_179_MONOMER, MSB_A0125, MetaCyc_GC0N_123_MONOMER, MSB_A0436, MetaCyc_GC0N_432_MONOMER, MSB_A0788, MSB_A0818, MetaCyc_GC0N_813_MONOMER, MSB_A0002, MSB_A0008, MSB_A0011, MSB_A0086, MSB_A0353, MSB_A0652, MSB_A0653, MSB_A0811, MSB_A0411, MSB_A0010, MSB_A0193, MetaCyc_GC0N_191_MONOMER, MSB_A0907, MetaCyc_GC0N_783_MONOMER, MetaCyc_GC0N_10_MONOMER, MSB_A0377, MetaCyc_GC0N_472_MONOMER, MetaCyc_GC0N_604_MONOMER